mycolate biosynthesis in Ascophyllum nodosum
Subsystem of 16bestgem Ascophyllum nodosum MALE, a genome-scale metabolic model of Ascophyllum nodosum. It holds 18 reactions and 64 genes.

1. 3-oxo-meristoyl-[acyl-carrier protein] reductase
   a 3-oxotetradecanoyl-[acp] + NADPH + H+ => a (3R)-3-hydroxytetradecanoyl-[acp] + NADP+  (cytosol)
   Genes: (A_nodosum_M_contig6874_7_2) or (A_nodosum_M_contig312_59_3) or (A_nodosum_M_contig1911_3_1) or (A_nodosum_M_contig807_11_1) or (A_nodosum_M_contig474_27_1) or (A_nodosum_M_contig6874_7_2 and A_nodosum_M_contig807_11_1) or (A_nodosum_M_contig1114_3_1 and A_nodosum_M_contig2158_2_1 and A_nodosum_M_contig571_17_1 and A_nodosum_M_contig571_18_1 and A_nodosum_M_contig571_4_1 and A_nodosum_M_contig571_10_1 and A_nodosum_M_contig1803_6_1 and A_nodosum_M_contig735_32_1 and A_nodosum_M_contig5069_1_1 and A_nodosum_M_contig145_2_2 and A_nodosum_M_contig629_2_1 and A_nodosum_M_contig5434_1_1 and A_nodosum_M_contig2158_1_1 and A_nodosum_M_contig1114_1_1 and A_nodosum_M_contig571_2_1 and A_nodosum_M_contig571_11_1 and A_nodosum_M_contig3656_2_1 and A_nodosum_M_contig1195_10_1 and A_nodosum_M_contig5134_1_1) or (A_nodosum_M_contig3381_3_1 and A_nodosum_M_contig3414_4_1 and A_nodosum_M_contig5713_4_1 and A_nodosum_M_contig3414_5_1) or (A_nodosum_M_contig1911_2_1 and A_nodosum_M_contig1911_3_1) or (A_nodosum_M_contig1911_2_1) or (A_nodosum_M_contig887_20_2) or (A_nodosum_M_contig1520_3_1)

2. (3R)-3-Hydroxypalmitoyl-[acyl-carrier-protein] hydro-lyase
   a (3R)-3-hydroxytetradecanoyl-[acp] => a (2E)-tetradec-2-enoyl-[acp] + H2O  (cytosol)
   Genes: A_nodosum_M_contig69_70_1

3. trans tetradec-2-enoyl-[acp] reductase
   a (2E)-tetradec-2-enoyl-[acp] + NADH + H+ => a myristoyl-[acp] + NAD+  (cytosol)
   Genes: (A_nodosum_M_contig731_30_1) or (A_nodosum_M_contig663_15_3)

4. 3-oxo-palmitoyl-[acyl-carrier protein] synthase
   a myristoyl-[acp] + a malonyl-[acp] + H+ => a 3-oxohexadecanoyl-[acp] + CO2 + a soluble [acyl-carrier protein]  (cytosol)
   Genes: (A_nodosum_M_contig1448_10_1) or (A_nodosum_M_contig28_31_5) or (A_nodosum_M_contig608_9_1)

5. 3-oxo-palmitoyl-[acyl-carrier protein] reductase
   a 3-oxohexadecanoyl-[acp] + NADPH + H+ => a (3R)-3-hydroxyhexadecanoyl-[acp] + NADP+  (cytosol)
   Genes: (A_nodosum_M_contig312_59_3) or (A_nodosum_M_contig1911_3_1) or (A_nodosum_M_contig6874_7_2) or (A_nodosum_M_contig807_11_1) or (A_nodosum_M_contig1911_2_1) or (A_nodosum_M_contig1911_2_1 and A_nodosum_M_contig1911_3_1) or (A_nodosum_M_contig474_27_1) or (A_nodosum_M_contig3381_3_1 and A_nodosum_M_contig3414_4_1 and A_nodosum_M_contig5713_4_1 and A_nodosum_M_contig3414_5_1) or (A_nodosum_M_contig1520_3_1)

6. (3R)-3-hydroxypalmitoyl-[acyl-carrier protein] hydro-lyase (hexadec-2-enoyl-[acyl-carrier protein]-forming)
   a (3R)-3-hydroxyhexadecanoyl-[acp] => H2O + a (2E)-hexadec-2-enoyl-[acp]  (cytosol)
   Genes: A_nodosum_M_contig69_70_1

7. trans hexadecenoyl-[acp] reductase
   a (2E)-hexadec-2-enoyl-[acp] + NADH + H+ => a palmitoyl-[acp] + NAD+  (cytosol)
   Genes: (A_nodosum_M_contig731_30_1) or (A_nodosum_M_contig663_15_3)

8. 3-oxo-stearoyl-[acyl-carrier protein] synthase
   a palmitoyl-[acp] + a malonyl-[acp] + H+ => a 3-oxooctadecanoyl-[acp] + CO2 + a soluble [acyl-carrier protein]  (cytosol)
   Genes: A_nodosum_M_contig28_31_5

9. 3-oxo-stearoyl-[acyl-carrier protein] reductase
   H+ + a 3-oxooctadecanoyl-[acp] + NADPH => a (3R)-3-hydroxyoctadecanoyl-[acp] + NADP+  (cytosol)
   Genes: (A_nodosum_M_contig6874_7_2) or (A_nodosum_M_contig807_11_1) or (A_nodosum_M_contig312_59_3) or (A_nodosum_M_contig1911_2_1) or (A_nodosum_M_contig1911_2_1 and A_nodosum_M_contig1911_3_1) or (A_nodosum_M_contig1911_3_1) or (A_nodosum_M_contig474_27_1) or (A_nodosum_M_contig3381_3_1 and A_nodosum_M_contig3414_4_1 and A_nodosum_M_contig5713_4_1 and A_nodosum_M_contig3414_5_1) or (A_nodosum_M_contig1520_3_1)

10. 3-hydroxystearoyl-[acyl-carrier protein] dehydratase
   a (3R)-3-hydroxyoctadecanoyl-[acp] => a (2E)-octadec-2-enoyl-[acp] + H2O  (cytosol)
   Genes: A_nodosum_M_contig69_70_1

11. 6-O-mycolyl-trehalose-6-phosphatase
   6-O-α-mycolyl-trehalose 6-phosphate + H2O => α, α'-trehalose 6-α-mycolate + phosphate  (cytosol)
   Genes: (A_nodosum_M_contig278_4_2 and A_nodosum_M_contig1553_5_7) or (A_nodosum_M_contig41_80_1) or (A_nodosum_M_contig53_35_1) or (A_nodosum_M_contig2106_6_2 and A_nodosum_M_contig5003_3_2) or (A_nodosum_M_contig740_16_3) or (A_nodosum_M_contig3261_3_4) or (A_nodosum_M_contig2_58_1) or (A_nodosum_M_contig1553_5_7) or (A_nodosum_M_contig193_12_1) or (A_nodosum_M_contig278_4_2) or (A_nodosum_M_contig681_2_2 and A_nodosum_M_contig119_45_3 and A_nodosum_M_contig3201_2_3 and A_nodosum_M_contig896_4_1)

12. 6-O-cis-methoxy-mycolyl-trehalose-6-phosphatase
   6-O-cis-methoxy-mycolyl-trehalose 6-phosphate + H2O => trehalose-cis-methoxy-mono-mycolate + phosphate  (cytosol)
   Genes: (A_nodosum_M_contig193_12_1) or (A_nodosum_M_contig53_35_1) or (A_nodosum_M_contig278_4_2) or (A_nodosum_M_contig2_58_1) or (A_nodosum_M_contig3261_3_4) or (A_nodosum_M_contig1553_5_7) or (A_nodosum_M_contig740_16_3) or (A_nodosum_M_contig2106_6_2 and A_nodosum_M_contig5003_3_2) or (A_nodosum_M_contig41_80_1) or (A_nodosum_M_contig681_2_2 and A_nodosum_M_contig119_45_3 and A_nodosum_M_contig3201_2_3 and A_nodosum_M_contig896_4_1) or (A_nodosum_M_contig278_4_2 and A_nodosum_M_contig1553_5_7)

13. 6-O-trans-methoxy-mycolyl-trehalose-6-phosphatase
   6-O-trans-methoxy-mycolyl-trehalose 6-phosphate + H2O => trehalose-trans-methoxy-mono-mycolate + phosphate  (cytosol)
   Genes: (A_nodosum_M_contig278_4_2 and A_nodosum_M_contig1553_5_7) or (A_nodosum_M_contig41_80_1) or (A_nodosum_M_contig53_35_1) or (A_nodosum_M_contig2106_6_2 and A_nodosum_M_contig5003_3_2) or (A_nodosum_M_contig740_16_3) or (A_nodosum_M_contig3261_3_4) or (A_nodosum_M_contig2_58_1) or (A_nodosum_M_contig1553_5_7) or (A_nodosum_M_contig193_12_1) or (A_nodosum_M_contig278_4_2) or (A_nodosum_M_contig681_2_2 and A_nodosum_M_contig119_45_3 and A_nodosum_M_contig3201_2_3 and A_nodosum_M_contig896_4_1)

14. 6-O-cis-keto-mycolyl-trehalose-6-phosphatase
   6-O-cis-keto-mycolyl-trehalose 6-phosphate + H2O => trehalose-cis-keto-mono-mycolate + phosphate  (cytosol)
   Genes: (A_nodosum_M_contig53_35_1) or (A_nodosum_M_contig2_58_1) or (A_nodosum_M_contig2106_6_2 and A_nodosum_M_contig5003_3_2) or (A_nodosum_M_contig278_4_2) or (A_nodosum_M_contig3261_3_4) or (A_nodosum_M_contig41_80_1) or (A_nodosum_M_contig193_12_1) or (A_nodosum_M_contig740_16_3) or (A_nodosum_M_contig1553_5_7) or (A_nodosum_M_contig681_2_2 and A_nodosum_M_contig119_45_3 and A_nodosum_M_contig3201_2_3 and A_nodosum_M_contig896_4_1) or (A_nodosum_M_contig278_4_2 and A_nodosum_M_contig1553_5_7)

15. 6-O-trans-keto-mycolyl-trehalose-6-phosphatase
   6-O-trans-keto-mycolyl-trehalose 6-phosphate + H2O => trehalose-trans-keto-mono-mycolate + phosphate  (cytosol)
   Genes: (A_nodosum_M_contig278_4_2 and A_nodosum_M_contig1553_5_7) or (A_nodosum_M_contig41_80_1) or (A_nodosum_M_contig53_35_1) or (A_nodosum_M_contig2106_6_2 and A_nodosum_M_contig5003_3_2) or (A_nodosum_M_contig740_16_3) or (A_nodosum_M_contig3261_3_4) or (A_nodosum_M_contig2_58_1) or (A_nodosum_M_contig1553_5_7) or (A_nodosum_M_contig193_12_1) or (A_nodosum_M_contig278_4_2) or (A_nodosum_M_contig681_2_2 and A_nodosum_M_contig119_45_3 and A_nodosum_M_contig3201_2_3 and A_nodosum_M_contig896_4_1)

16. cis-cyclopropane-Δ19-37-hydroxy-38-methyl-C57:1-[acp] synthase
   S-adenosyl-L-methionine + a cis-delta19-37-methoxy-38-methyl-C57:1-[acp] => H+ + a cis-methoxy-C59-meroacyl-[acp] + S-adenosyl-L-homocysteine  (cytosol)
   Genes: A_nodosum_M_contig9_90_1

17. cis-Δ21-39-hydroxy-40-methyl-C59:1-[acp] reductase
   S-adenosyl-L-methionine + a cis-delta21-39-oxo-40-methyl-C59:1-[acp] => a cis-keto-C60-meroacyl-[acp] + S-adenosyl-L-homocysteine + H+  (cytosol)
   Genes: A_nodosum_M_contig9_90_1

18. cerotoyl-CoA carboxylase
   ATP + cerotoyl-CoA + hydrogencarbonate => 2-carboxycerotoyl-CoA + ADP + phosphate + H+  (cytosol)
   Genes: (A_nodosum_M_contig472_30_1) or (A_nodosum_M_contig1249_1_1 and A_nodosum_M_contig1385_7_1 and A_nodosum_M_contig111_24_2 and A_nodosum_M_contig78_26_1) or (A_nodosum_M_contig6781_1_1 and A_nodosum_M_contig642_31_1) or (A_nodosum_M_contig1317_2_1) or (A_nodosum_M_contig6781_1_1) or (A_nodosum_M_contig1377_3_3) or (A_nodosum_M_contig472_30_1 and A_nodosum_M_contig445_49_4) or (A_nodosum_M_contig54_4_5) or (A_nodosum_M_contig93_43_1) or (A_nodosum_M_contig642_31_1)